Organism: Blastococcus colisei. Proteins placed by automatic annotation (unreviewed entries).

Sub-pathway: L-alanine and anthranilate from L-kynurenine
Step 1 of 1: kynureninase (EC 3.7.1.3). Genes: FHU33_2248 (A0A543PFJ4)
  3-hydroxy-L-kynurenine + H2O = 3-hydroxyanthranilate + L-alanine + H(+) [RHEA:25143]
  L-kynurenine + H2O = anthranilate + L-alanine + H(+) [RHEA:16813]

Pathway: L-kynurenine degradation (amino-acid degradation) in Blastococcus colisei.
